Lipid IV(A) biosynthesis in Paraburkholderia tuberum

Class: Glycolipid biosynthesis. Proteins placed by automatic annotation (unreviewed entries).

Sub-pathway: lipid IV(A) from (3R)-3-hydroxytetradecanoyl-[acyl-carrier-protein] and UDP-N-acetyl-alpha-D-glucosamine
Step 1 of 6: acyl-[acyl-carrier-protein]--UDP-N-acetylglucosamine O-acyltransferase (EC 2.3.1.129). Genes: lpxA (SAMN05445850_0062, A0A1H0ZIY4)
  a (3R)-hydroxyacyl-[ACP] + UDP-N-acetyl-alpha-D-glucosamine = a UDP-3-O-[(3R)-3-hydroxyacyl]-N-acetyl-alpha-D-glucosamine + holo-[ACP] [RHEA:67812]
Step 2 of 6: UDP-3-O-acyl-N-acetylglucosamine deacetylase (EC 3.5.1.108). Genes: lpxC (SAMN05445850_1122, A0A1H1C6L7), lpxC (SAMN05445850_3749, A0A1H1IW22)
  a UDP-3-O-[(3R)-3-hydroxyacyl]-N-acetyl-alpha-D-glucosamine + H2O = a UDP-3-O-[(3R)-3-hydroxyacyl]-alpha-D-glucosamine + acetate [RHEA:67816]
Step 4 of 6: UDP-2,3-diacylglucosamine diphosphatase (EC 3.6.1.54). Genes: lpxH (SAMN05445850_0166, A0A1H0ZR23)
  UDP-2-N,3-O-bis[(3R)-3-hydroxytetradecanoyl]-alpha-D-glucosamine + H2O = 2-N,3-O-bis[(3R)-3-hydroxytetradecanoyl]-alpha-D-glucosaminyl 1-phosphate + UMP + 2 H(+) [RHEA:25213]
Step 6 of 6: tetraacyldisaccharide 4'-kinase (EC 2.7.1.130). Genes: lpxK (SAMN05445850_0840, A0A1H1BFK5)
  a lipid A disaccharide + ATP = a lipid IVA + ADP + H(+) [RHEA:67840]
